One subsystem of EMBL GEMs Marinobacter nitratireducens AK21, a genome-scale metabolic model of Marinobacter nitratireducens AK21: 4 reactions and 6 genes.
The model file names no subsystems; reactions are grouped by the subsystem or pathway that their identifiers have in BiGG, VMH, KEGG or MetaCyc, so a group may be only a fragment of its pathway.

1. Glutaminase, EC 6.3.5.5
   L-Glutamine + H2O → L-Glutamate + Ammonium  (periplasm)
   Genes: WP_036129919.1 or WP_036133117.1

2. Glutamine synthetase, EC 6.3.1.2
   ATP + L-Glutamate + Ammonium → ADP + L-Glutamine + H+ + Phosphate  (cytosol)
   Genes: WP_036134846.1

3. Glutamate synthase (NADPH), EC 1.4.1.13
   2-Oxoglutarate + L-Glutamine + H+ + NADPH → 2 L-Glutamate + NADP+  (cytosol)
   Genes: WP_036134699.1 and WP_036134969.1

4. Glutamate dehydrogenase  NAD, EC 1.4.1.4
   L-Glutamate + H2O + NAD+ → 2-Oxoglutarate + H+ + NADH + Ammonium  (cytosol)
   Genes: WP_036128361.1

Subsystem: Glutamate metabolism